Reactions with no subsystem in Leptospira biflexa serovar Patoc strain Patoc 1 Paris
Subsystem of EMBL GEMs Leptospira biflexa serovar Patoc strain Patoc 1 Paris, a genome-scale metabolic model of Leptospira biflexa serovar Patoc strain Patoc 1 Paris. It holds 15 reactions and 12 genes.

reaction | equation | compartment | EC | gene rule | PMID
ALCD3: Alcohol dehydrogenase (propanol) | NAD+ + 1-Propanol ⇌ H+ + NADH + Propanal | cytosol | 1.1.1.202 | WP_012388317.1 | -
ASR2: Arsenate reductase (thioredoxin) | Arsenate + Reduced thioredoxin → Arsenite + H2O + Oxidized thioredoxin | cytosol | 1.20.4.4 | WP_012389799.1 | -
CPPPGOAN2_1: Oxygen Independent coproporphyrinogen-III oxidase | 2 S-Adenosyl-L-methionine + Coproporphyrinogen III + 2 NADPH + 2 Ferredoxin (oxidized form 4:2) → 2 CO2 + 2 5'-Deoxyadenosine + 2 H+ + 2 L-Methionine + 2 NADP+ + Protoporphyrinogen IX + 2 Ferredoxin (reduced form 4:2) | cytosol | - | WP_012476337.1 | -
Growth: Biomass reaction | 0.000215957 10-Formyltetrahydrofolate + 0.497466 L-Alanine + 0.000215957 S-Adenosyl-L-methionine + 0.286451 L-Arginine + 0.233442 L-Asparagine + 0.233442 L-Aspartate + 52.4155 ATP + 0.00504062 Calcium + 0.00504062 Chloride + 0.000557809 CoA + 9.68419e-05 Co2+ + 0.129292 CTP + 0.000686609 Cu2+ + 0.0886878 L-Cysteine + 0.0253397 DATP + 0.0261638 DCTP + 0.0261638 DGTP + 0.0253397 DTTP + 0.000215957 FAD + 0.00650293 Fe2+ + 0.00756142 Fe3+ + 0.254849 L-Glutamine + 0.254849 L-Glutamate + 0.59329 Glycine + 0.208303 GTP + 47.0666 H2O + 0.0917461 L-Histidine + 0.281354 L-Isoleucine + 0.189029 Potassium + 0.436303 L-Leucine + 0.332324 L-Lysine + 0.148832 L-Methionine + 0.00840103 Magnesium + 0.000215957 5,10-Methylenetetrahydrofolate + 0.000669178 Mn2+ + 9.68419e-05 Menaquinol 8 + 0.00177318 NAD+ + 0.000432883 NADP+ + 0.179414 L-Phenylalanine + 0.214074 L-Proline + 0.000215957 Pyridoxal 5'-phosphate + 0.000215957 Riboflavin + 0.208977 L-Serine + 0.004201 Sulfate + 0.000215957 5,6,7,8-Tetrahydrofolate + 0.000215957 Thiamine diphosphate + 0.245675 L-Threonine + 0.0550478 L-Tryptophan + 0.133541 L-Tyrosine + 0.0968419 Undecaprenyl-diphospho-N-acetylmuramoyl-(N-acetylglucosamine)-L-ala-D-glu-meso-2,6-diaminopimeloyl-D-ala-D-ala + 0.139553 UTP + 0.409798 L-Valine + 0.000330231 Zinc → 52.2462 ADP + 52.2462 H+ + 52.242 Phosphate + 0.749462 Diphosphate | cytosol | - | - | -
CYSTAi: Cysteine transaminase irreversible | L-Glutamate + Mercaptopyruvate → 2-Oxoglutarate + L-Cysteine | cytosol | 2.6.1.3 | WP_041769989.1 | -
SCYSSL_1: SCYSSL | 2 Reduced glutathione + S-Sulfo-L-cysteine ⇌ L-Cysteine + Oxidized glutathione + H+ + Sulfite | cytosol | - | - | -
ECOAH5_2: 3 hydroxyacyl CoA dehydratase  3 hydroxydodecanoyl CoA | (S)-3-Hydroxydodecanoyl-CoA ⇌ H2O + Trans Dodec 2 enoyl CoA | cytosol | - | WP_012387879.1 or WP_012390168.1 | -
FLDO: NAD(P)H-flavin oxidoreductase | Reduced FMN + NADP+ → FMN + H+ + NADPH | cytosol | 1.5.1.39 | WP_012476505.1 | -
GRXR: Glutaredoxin reductase | Glutaredoxin (oxidized) + 2 Reduced glutathione → Glutaredoxin (reduced) + Oxidized glutathione | cytosol | 1.8.4.2 | WP_012388892.1 | -
GTHPe_1: Glutathione peroxidase | Oxidized glutathione + 2 H2O ⇌ 2 Reduced glutathione + Hydrogen peroxide | extracellular space | - | WP_012387811.1 | -
HACD1_2: 3 hydroxyacyl CoA dehydrogenase  acetoacetyl CoA | Acetoacetyl-CoA + H+ + NADH ⇌ NAD+ + S 3 Hydroxybutyryl CoA | cytosol | - | WP_012387623.1 | -
ECOAH1_2: 3 hydroxyacyl CoA dehydratase  3 hydroxybutanoyl CoA | S 3 Hydroxybutyryl CoA ⇌ Crotonoyl-CoA + H2O | cytosol | - | WP_012387879.1 or WP_012390168.1 | -
HMGCOASi: Hydroxymethylglutaryl CoA synthase (ir) | Acetoacetyl-CoA + Acetyl-CoA + H2O → CoA + H+ + Hydroxymethylglutaryl CoA | cytosol | 2.3.3.10 | - | -
KARA1i: Acetohydroxy acid isomeroreductase | (S)-2-Acetolactate + H+ + NADPH → (R)-2,3-Dihydroxy-3-methylbutanoate + NADP+ | cytosol | 1.1.1.86 | WP_012387727.1 | -
PGM_1: Phosphoglycerate mutase | 3-Phospho-D-glycerate ⇌ D-Glycerate 2-phosphate | cytosol | 5.4.2.12 | WP_012387523.1 | -

Genes: WP_012388317.1, WP_012389799.1, WP_012476337.1, WP_041769989.1, WP_012387879.1, WP_012390168.1, WP_012476505.1, WP_012388892.1, WP_012387811.1, WP_012387623.1, WP_012387727.1, WP_012387523.1